MapMan bin: RNA processing > organelle machinery > plastidial mRNA stabilisation > ribonucleoprotein (CP33a)
Species: Medicago truncatula
Database: MapMan bin assignment (PLAZA 5.0)
Identifier: 16.11.2.3
Parent bin: RNA processing > organelle machinery > plastidial mRNA stabilisation

Genes assigned to this bin (2):
- Medtr7g106440
- Medtr1g056520
